MapMan bin: Photosynthesis > photorespiration > glycine decarboxylase complex > aminomethyltransferase component T-protein
Species: Cardamine hirsuta
Database: MapMan bin assignment (PLAZA 5.0)
Identifier: 1.3.4.2
Parent bin: Photosynthesis > photorespiration > glycine decarboxylase complex

Genes assigned to this bin (1):
- CARHR012170
